Organism: Bifidobacterium longum NCC2705. Proteins placed by automatic annotation (unreviewed entries).

Sub-pathway: formate from pyruvate
Step 1 of 1: formate C-acetyltransferase (EC 2.3.1.54). Genes: pfl (BL0951, Q8G5Q3)
  formate + acetyl-CoA = pyruvate + CoA [RHEA:11844]

Pathway: pyruvate fermentation (fermentation) in Bifidobacterium longum NCC2705.
